Organism: Clostridium acidisoli DSM 12555. Proteins placed by automatic annotation (unreviewed entries).

Sub-pathway: sulfite from sulfate
Step 2 of 3: adenylyl-sulfate kinase (EC 2.7.1.25). Genes: cysC (SAMN02745134_03657, A0A1W1XYY8)
  adenosine 5'-phosphosulfate + ATP = 3'-phosphoadenylyl sulfate + ADP + H(+) [RHEA:24152]

Pathway: hydrogen sulfide biosynthesis (sulfur metabolism) in Clostridium acidisoli DSM 12555.
